L-cysteine biosynthesis in Thermohalobaculum xanthum

Class: Amino-acid biosynthesis. Proteins placed by automatic annotation (unreviewed entries).

Sub-pathway: L-cysteine from L-serine
Step 1 of 2: serine O-acetyltransferase (EC 2.3.1.30). Genes: cysE (H0I76_00705, A0A8J7S9G0)
  L-serine + acetyl-CoA = O-acetyl-L-serine + CoA [RHEA:24560]
